Pathway: Teichoic acid biosynthesis - Aminipila butyrica
KEGG pathway abut00552
Organism: Aminipila butyrica (Prokaryotes > Bacteria > Clostridia > Aminipila)
Derived from the reference map by orthology, which does not show that the pathway is active here.
Class: Metabolism > Glycan biosynthesis and metabolism

[Reactions]
- di-trans,poly-cis-Undecaprenyl diphosphate => di-trans,poly-cis-Undecaprenyl phosphate. di-trans,poly-cis-Undecaprenyl diphosphate + H2O <=> di-trans,poly-cis-Undecaprenyl phosphate + Orthophosphate (R05627, EC 3.6.1.27). Catalysed by undecaprenyl-diphosphatase: Ami103574_09355.
- UDP-N-acetyl-D-glucosamine + di-trans,poly-cis-Undecaprenyl phosphate => N-Acetyl-alpha-D-glucosaminyl-diphospho-ditrans,octacis-undecaprenol. UDP-N-acetyl-D-glucosamine + di-trans,poly-cis-Undecaprenyl phosphate <=> N-Acetyl-alpha-D-glucosaminyl-diphospho-ditrans,octacis-undecaprenol + UMP (R12859, EC 2.7.8.33). Catalysed by UDP-GlcNAc:undecaprenyl-phosphate/decaprenyl-phosphate GlcNAc-1-phosphate transferase: Ami103574_15435.
- N-Acetyl-alpha-D-glucosaminyl-diphospho-ditrans,octacis-undecaprenol + UDP-N-acetyl-D-mannosamine => N-Acetyl-beta-D-mannosaminyl-(1->4)-N-acetyl-alpha-D-glucosaminyl-diphospho-ditrans,octacis-undecaprenol. UDP-N-acetyl-D-mannosamine + N-Acetyl-alpha-D-glucosaminyl-diphospho-ditrans,octacis-undecaprenol <=> N-Acetyl-beta-D-mannosaminyl-(1->4)-N-acetyl-alpha-D-glucosaminyl-diphospho-ditrans,octacis-undecaprenol + UDP (R06129, EC 2.4.1.187). Catalysed by N-acetylglucosaminyldiphosphoundecaprenol N-acetyl-beta-D-mannosaminyltransferase: Ami103574_07300.
- Phosphatidylglycerol + Glc2-DAG => GroP-Glc2DAG. Phosphatidylglycerol + Glc2-DAG <=> 1,2-Diacyl-sn-glycerol + GroP-Glc2DAG (R12900, EC 2.7.8.20). Catalysed by lipoteichoic acid synthase: Ami103574_06800.
- Phosphatidylglycerol + GroP-Glc2DAG => Polyglycerolphosphate lipoteichoic acid. n Phosphatidylglycerol + GroP-Glc2DAG <=> n 1,2-Diacyl-sn-glycerol + Polyglycerolphosphate lipoteichoic acid (R12901). Catalysed by lipoteichoic acid synthase: Ami103574_06800.
- UDP-D-glucose + 1,2-Diacyl-sn-glycerol => alpha-Glc-DAG. UDP-D-glucose + 1,2-Diacyl-sn-glycerol <=> UDP + alpha-Glc-DAG (R12902, EC 2.4.1.337). Catalysed by 1,2-diacylglycerol 3-alpha-glucosyltransferase: Ami103574_14905.
- Phosphatidylglycerol + GroP-Gal-Glc-DAG => Polyglycerolphosphate lipoteichoic acid. n Phosphatidylglycerol + GroP-Gal-Glc-DAG <=> n 1,2-Diacyl-sn-glycerol + Polyglycerolphosphate lipoteichoic acid (R12813). Catalysed by lipoteichoic acid synthase: Ami103574_06800.

[Other genes on the map]
- Ami103574_02150: LCP family protein [K01005; EC 2.7.8.-]
- Ami103574_02155: LCP family protein [K01005; EC 2.7.8.-]
